# Carbon fixation pathways in prokaryotes - Alcanivorax borkumensis
KEGG pathway abo00720
Organism: Alcanivorax borkumensis (Prokaryotes > Bacteria > other Gammaproteobacteria > Alcanivorax)
The steps and any description are KEGG's general ones. This genome's genes are matched to them by orthology.
Class: Metabolism > Energy metabolism

[Reductive citrate cycle (Arnon-Buchanan cycle) (module M00173, partly present)]
1) Acetyl-CoA => Pyruvate. Reaction R01196 or R10866. No gene is listed for this step.
2) Pyruvate => Phosphoenolpyruvate. ATP + Pyruvate + H2O <=> AMP + Phosphoenolpyruvate + Orthophosphate (R00199, EC 2.7.9.2). Catalysed by pyruvate, water dikinase: ppsA (ABO_1427).
3) Phosphoenolpyruvate => Oxaloacetate. Orthophosphate + Oxaloacetate <=> H2O + Phosphoenolpyruvate + CO2 (R00345, EC 4.1.1.31). Catalysed by phosphoenolpyruvate carboxylase: ppc (ABO_0680).
4) Oxaloacetate => (S)-Malate. (S)-Malate + NAD+ <=> Oxaloacetate + NADH + H+ (R00342, EC 1.1.1.37). Catalysed by malate dehydrogenase: mdh (ABO_1248).
5) (S)-Malate <=> Fumarate. (S)-Malate <=> Fumarate + H2O (R01082, EC 4.2.1.2). Catalysed by fumarate hydratase, class I: fumA (ABO_1540); fumarate hydratase, class II: ABO_2749.
6) Fumarate <=> Succinate. Quinone + Succinate <=> Hydroquinone + Fumarate (R02164, EC 1.3.5.1). Catalysed by succinate dehydrogenase flavoprotein subunit: sdhA (ABO_1498); succinate dehydrogenase iron-sulfur subunit: sdhB (ABO_1497); succinate dehydrogenase cytochrome b subunit: sdhC (ABO_1500); succinate dehydrogenase membrane anchor subunit: sdhD (ABO_1499).
7) Succinate => Succinyl-CoA. ATP + Succinate + CoA <=> ADP + Orthophosphate + Succinyl-CoA (R00405, EC 6.2.1.5). Catalysed by succinyl-CoA synthetase alpha subunit: sucD (ABO_1492); succinyl-CoA synthetase beta subunit: sucC (ABO_1493).
8) Succinyl-CoA => 2-Oxoglutarate. Reaction R01197. No gene is listed for this step.
9) 2-Oxoglutarate => Isocitrate. Isocitrate + NADP+ <=> 2-Oxoglutarate + CO2 + NADPH + H+ (R00267, EC 1.1.1.42). Catalysed by isocitrate dehydrogenase: icd (ABO_1281), icdA (ABO_1282).
10) Isocitrate => cis-Aconitate. Isocitrate <=> cis-Aconitate + H2O (R01900, EC 4.2.1.3). Catalysed by aconitate hydratase 2 / 2-methylisocitrate dehydratase: acnB (ABO_1201); aconitate hydratase A / 2-methylisocitrate dehydratase: acnA (ABO_0694).
11) cis-Aconitate => Citrate. Citrate <=> cis-Aconitate + H2O (R01325, EC 4.2.1.3). Catalysed by aconitate hydratase 2 / 2-methylisocitrate dehydratase: acnB; aconitate hydratase A / 2-methylisocitrate dehydratase: acnA.
12) Citrate => (3S)-Citryl-CoA. Reaction R01322. No gene is listed for this step.
13) (3S)-Citryl-CoA => Oxaloacetate + Acetyl-CoA. Reaction R00354. No gene is listed for this step.

[Further reactions]
* Acetyl-CoA => Malonyl-CoA. ATP + Acetyl-CoA + HCO3- <=> ADP + Orthophosphate + Malonyl-CoA (R00742, EC 6.4.1.2). Catalysed by acetyl-CoA carboxylase, biotin carboxylase subunit: accC (ABO_2010); acetyl-CoA carboxylase carboxyl transferase subunit alpha: accA (ABO_1159); acetyl-CoA carboxylase carboxyl transferase subunit beta: accD (ABO_1459); acetyl-CoA carboxylase biotin carboxyl carrier protein: accB (ABO_2009).
* Acetoacetyl-CoA => Acetyl-CoA. 2 Acetyl-CoA <=> CoA + Acetoacetyl-CoA (R00238, EC 2.3.1.9). Catalysed by acetyl-CoA C-acetyltransferase: fadAx (ABO_0648), fadA (ABO_1567), ABO_1712.
* 10-Formyltetrahydrofolate => 5,10-Methenyltetrahydrofolate. 5,10-Methenyltetrahydrofolate + H2O <=> 10-Formyltetrahydrofolate + H+ (R01655, EC 3.5.4.9). Catalysed by methylenetetrahydrofolate dehydrogenase (NADP+) / methenyltetrahydrofolate cyclohydrolase: hmd (ABO_1208).
* 5,10-Methenyltetrahydrofolate => 5,10-Methylenetetrahydrofolate. 5,10-Methylenetetrahydrofolate + NADP+ <=> 5,10-Methenyltetrahydrofolate + NADPH (R01220, EC 1.5.1.5). Catalysed by methylenetetrahydrofolate dehydrogenase (NADP+) / methenyltetrahydrofolate cyclohydrolase: hmd.
* 5,10-Methylenetetrahydrofolate => 5-Methyltetrahydrofolate. 5-Methyltetrahydrofolate + NAD+ <=> 5,10-Methylenetetrahydrofolate + NADH + H+ (R07168, EC 1.5.1.54). Catalysed by methylenetetrahydrofolate reductase (NADH): metF (ABO_2619).
* Acetate => Acetyl-CoA. ATP + Acetate + CoA <=> AMP + Diphosphate + Acetyl-CoA (R00235, EC 6.2.1.1). Catalysed by acetyl-CoA synthetase: acsA (ABO_0334).
